Menaquinone biosynthesis in Peterkaempfera bronchialis DSM 106435

Genome GCF_003258605.2 (Actinomycetota); 7 of 12 orthologous groups present.

- MenH, 2-succinyl-6-hydroxy-2,4-cyclohexadiene-1-carboxylate synthase (COG0596; EC 4.2.99.20): C7M71_RS01310 (WP_111489109.1, 288 aa), C7M71_RS02170 (WP_111490918.1, 276 aa), C7M71_RS02460 (WP_111489303.1, 292 aa), C7M71_RS06350 (WP_111491734.1, 290 aa), C7M71_RS06740 (WP_229758583.1, 286 aa), C7M71_RS09920 (WP_114914294.1, 300 aa), C7M71_RS10275 (WP_111491703.1, 293 aa), C7M71_RS11685 (WP_114914329.1, 496 aa), C7M71_RS13330 (WP_111489227.1, 233 aa), C7M71_RS14095 (WP_111491937.1, 284 aa), C7M71_RS14805 (WP_111488732.1, 259 aa), C7M71_RS15255 (WP_111491235.1, 278 aa), C7M71_RS16055 (WP_229758757.1, 329 aa), C7M71_RS16705 (WP_111489904.1, 315 aa), C7M71_RS19795 (WP_111493359.1, 290 aa), C7M71_RS19830 (WP_111492139.1, 333 aa), C7M71_RS23970 (WP_111495477.1, 301 aa), C7M71_RS24795 (WP_114914548.1, 276 aa), C7M71_RS25175 (WP_111488998.1, 329 aa), C7M71_RS25545 (WP_229758907.1, 295 aa), C7M71_RS26930 (WP_229758938.1, 279 aa), C7M71_RS28185 (WP_111494815.1, 325 aa), C7M71_RS29355 (WP_162824466.1, 383 aa), C7M71_RS30095 (WP_111488976.1, 248 aa)
- MenE/FadK, O-succinylbenzoic acid-CoA ligase (COG0318; EC 6.2.1.26): C7M71_RS00480 (WP_229758436.1, 507 aa), C7M71_RS00580 (WP_229758443.1, 507 aa), C7M71_RS00600 (WP_111489567.1, 483 aa), C7M71_RS00655 (WP_111489557.1, 499 aa), C7M71_RS00780 (WP_111490548.1, 570 aa), C7M71_RS01115 (WP_111489147.1, 416 aa), C7M71_RS01120 (WP_111489146.1, 499 aa), C7M71_RS03645 (WP_111492237.1, 468 aa), C7M71_RS04285 (WP_229759046.1, 570 aa), C7M71_RS05230 (WP_111489326.1, 541 aa), C7M71_RS07290 (WP_111489742.1, 474 aa), C7M71_RS10655 (WP_111492160.1, 258 aa), C7M71_RS16190 (WP_111490964.1, 550 aa), C7M71_RS17025 (WP_162824285.1, 1024 aa), C7M71_RS17040 (WP_111489517.1, 487 aa), C7M71_RS24660 (WP_111492672.1, 421 aa), C7M71_RS25750 (WP_114914570.1, 877 aa), C7M71_RS26860 (WP_111489855.1, 813 aa), C7M71_RS28200 (WP_229758972.1, 562 aa), C7M71_RS30715 (WP_162824282.1, 660 aa)
- FadM, 1,4-dihydroxy-2-naphthoyl-CoA hydrolase (COG0824; EC 3.1.2.28): C7M71_RS09340 (WP_111491949.1, 162 aa)
- MqnA, Chorismate dehydratase (COG1427; EC 4.2.1.151): C7M71_RS17885 (WP_111495028.1, 291 aa), C7M71_RS25780 (WP_111490110.1, 304 aa)
- Add, 6-amino-6-deoxyfutalosine deaminase (COG1816; EC 3.5.4.40): C7M71_RS09995 (WP_111494793.1, 358 aa), C7M71_RS11115 (WP_111493467.1, 382 aa), C7M71_RS12135 (WP_111489984.1, 345 aa), C7M71_RS24225 (WP_111490350.1, 528 aa)
- MtnN, Futalosine hydrolase (COG0775; EC 3.2.2.26): C7M71_RS04135 (WP_111495509.1, 258 aa), C7M71_RS12745 (WP_114914347.1, 263 aa), C7M71_RS25715 (WP_175607746.1, 250 aa)
- MqnD, 1,4-dihydroxy-6-naphtoate synthase (COG2107; EC 4.1.-.-): C7M71_RS12750 (WP_111494617.1, 300 aa), C7M71_RS25815 (WP_111490103.1, 292 aa)
Not found in this genome: MenF (COG1169), MenD (COG1165), MenC (COG1441), MenB (COG0447), MenA (COG1575)
